Multi-process regulation > TOR (Target Of Rapamycin) signalling
Sequoiadendron giganteum, MapMan bin assignment (PLAZA 5.0)

Identifier: 27.10
Parent bin: Multi-process regulation
Child terms with annotated genes: Multi-process regulation > TOR (Target Of Rapamycin) signalling > TORC complex (7); Multi-process regulation > TOR (Target Of Rapamycin) signalling > TOR kinase substrates (1); Multi-process regulation > TOR (Target Of Rapamycin) signalling > protein kinase (YAK1) (2)

Multi-process regulation > TOR (Target Of Rapamycin) signalling > TORC complex (7):
SEGI_05324, SEGI_07133, SEGI_12344, SEGI_13063, SEGI_17280, SEGI_27011, SEGI_32787

Multi-process regulation > TOR (Target Of Rapamycin) signalling > TOR kinase substrates (1):
SEGI_22873

Multi-process regulation > TOR (Target Of Rapamycin) signalling > protein kinase (YAK1) (2):
SEGI_11197, SEGI_24558
